Chorismate biosynthesis in Novosphingobium piscinae

Class: Metabolic intermediate biosynthesis. Proteins placed by automatic annotation (unreviewed entries).

Sub-pathway: chorismate from D-erythrose 4-phosphate and phosphoenolpyruvate
Step 2 of 7: 3-dehydroquinate synthase (EC 4.2.3.4). Genes: aroB (H7F53_13380, A0A7X1G054)
  7-phospho-2-dehydro-3-deoxy-D-arabino-heptonate = 3-dehydroquinate + phosphate [RHEA:21968]
Step 3 of 7: 3-dehydroquinate dehydratase (EC 4.2.1.10). Genes: aroQ (H7F53_07660, A0A7X1FY28), aroQ (H7F53_05660, A0A7X1KPE9)
  3-dehydroquinate = 3-dehydroshikimate + H2O [RHEA:21096]
Step 4 of 7: shikimate dehydrogenase (NADP(+)) (EC 1.1.1.25). Genes: aroE (H7F53_12940, A0A7X1FZU9)
  shikimate + NADP(+) = 3-dehydroshikimate + NADPH + H(+) [RHEA:17737]
Step 5 of 7: shikimate kinase (EC 2.7.1.71). Genes: aroK (H7F53_09110, A0A7X1FYL4), aroK (H7F53_13375, A0A7X1KQZ7)
  shikimate + ATP = 3-phosphoshikimate + ADP + H(+) [RHEA:13121]
Step 6 of 7: 3-phosphoshikimate 1-carboxyvinyltransferase (EC 2.5.1.19). Genes: aroA (H7F53_07335, A0A7X1KPP5)
  3-phosphoshikimate + phosphoenolpyruvate = 5-O-(1-carboxyvinyl)-3-phosphoshikimate + phosphate [RHEA:21256]
Step 7 of 7: chorismate synthase (EC 4.2.3.5). Genes: aroC (H7F53_08320, A0A7X1KPW0)
  5-O-(1-carboxyvinyl)-3-phosphoshikimate = chorismate + phosphate [RHEA:21020]
